Lipoprotein biosynthesis (diacylglyceryl transfer) in Qingshengfaniella alkalisoli

Class: Protein modification. Proteins placed by automatic annotation (unreviewed entries).

Member: phosphatidylglycerol--prolipoprotein diacylglyceryl transferase (EC 2.5.1.145). Genes: lgt (FPZ52_01695, A0A5B8IVD8)
  L-cysteinyl-[prolipoprotein] + a 1,2-diacyl-sn-glycero-3-phospho-(1'-sn-glycerol) = an S-1,2-diacyl-sn-glyceryl-L-cysteinyl-[prolipoprotein] + sn-glycerol 1-phosphate + H(+) [RHEA:56712]
